A KEGG organism pathway
Organism: Dipodomys ordii (Ord's kangaroo rat) (Eukaryotes > Animals > Mammals > Rodents)
Derived from the reference map by orthology, which does not show that the pathway is active here.

[Genes]
- Eef1a2 (105996316): elongation factor 1-alpha 2 [K03231]
- Eef1a1 (106000098): elongation factor 1-alpha 1 [K03231]
- Senp2 (105999707): LOW QUALITY PROTEIN: sentrin-specific protease 2 [K03345; EC 3.4.22.68]
- Nmd3 (105985550): 60S ribosomal export protein NMD3 [K07562]
- Ran (105990688): GTP-binding nuclear protein Ran [K07936]
- Tpr (105989655): nucleoprotein TPR isoform X1 [K09291]
- Ube2i (105981964): SUMO-conjugating enzyme UBC9 [K10577]
- Sumo2 (105980114): small ubiquitin-related modifier 2 [K12160]
- 105981618: small ubiquitin-related modifier 2-like [K12160]
- 105983409: small ubiquitin-related modifier 2-like [K12160]
- 105983425: small ubiquitin-related modifier 2-like [K12160]
- Sumo1 (105984899): small ubiquitin-related modifier 1 [K12160]
- 105985012: small ubiquitin-related modifier 2-like [K12160]
- 105988088: small ubiquitin-related modifier 2-like isoform X1 [K12160]
- 105994964: small ubiquitin-related modifier 2-like isoform X1 [K12160]
- 105997797: small ubiquitin-related modifier 2-like [K12160]
- Sumo3 (105998227): small ubiquitin-related modifier 3 [K12160]
- 106001870: small ubiquitin-related modifier 2-like [K12160]
- 106002211: LOW QUALITY PROTEIN: small ubiquitin-related modifier 1-like [K12160]
- Ranbp2 (105999292): E3 SUMO-protein ligase RanBP2 isoform X1 [K12172; EC 2.3.2.-]
- 105996855: spliceosome RNA helicase DDX39B [K12812; EC 5.6.2.7]
- Ddx39b (105996861): spliceosome RNA helicase DDX39B [K12812; EC 5.6.2.7]
- Acin1 (105992521): apoptotic chromatin condensation inducer in the nucleus isoform X1 [K12875]
- Rbm8a (105987138): RNA-binding protein 8A isoform X1 [K12876]
- Magoh (105989959): protein mago nashi homolog [K12877]
- Magohb (106001098): protein mago nashi homolog 2 isoform X1 [K12877]
- Thoc1 (105984599): THO complex subunit 1 [K12878]
- Thoc2 (105986942): THO complex subunit 2 [K12879]
- Thoc3 (105985429): THO complex subunit 3 [K12880]
- Alyref (105998400): THO complex subunit 4 [K12881]
- Ncbp1 (105990823): LOW QUALITY PROTEIN: nuclear cap-binding protein subunit 1 [K12882]
- Ncbp2 (105988005): nuclear cap-binding protein subunit 2 [K12883]
- Eif4a3 (106003123): eukaryotic initiation factor 4A-III [K13025; EC 5.6.2.7]
- 105982658: pinin [K13114]
- Snupn (105982397): snurportin-1 isoform X1 [K13151]
- Srrm1 (105997846): serine/arginine repetitive matrix protein 1 [K13171]
- Thoc5 (105984341): THO complex subunit 5 homolog isoform X1 [K13174]
- Thoc6 (105982243): THO complex subunit 6 homolog [K13175]
- Thoc7 (105981408): THO complex subunit 7 homolog isoform X1 [K13176]
- 105986970: THO complex subunit 7 homolog [K13176]
- Sec13 (105981388): protein SEC13 homolog [K14004]
- Nxf1 (105995265): nuclear RNA export factor 1 [K14284]
- Nxf3 (106001490): nuclear RNA export factor 3 [K14284]
- Nxt2 (105992812): NTF2-related export protein 2 isoform X1 [K14285]
- Nxt1 (105993685): NTF2-related export protein 1 [K14285]
- 105994109: NTF2-related export protein 2-like [K14285]
- Xpot (105989062): exportin-T [K14288]
- Xpo5 (105987734): exportin-5 [K14289]
- Xpo1 (105990187): exportin-1 [K14290]
- Phax (105985128): phosphorylated adapter RNA export protein [K14291]
- Kpnb1 (106001917): importin subunit beta-1 [K14293]
- Pym1 (105990364): partner of Y14 and mago isoform X1 [K14294]
- Nup50 (105992754): nuclear pore complex protein Nup50 [K14295]
- Nup153 (105996380): nuclear pore complex protein Nup153 isoform X1 [K14296]
- Nup98 (105984056): nuclear pore complex protein Nup98-Nup96 isoform X1 [K14297]
- Rae1 (105991687): mRNA export factor [K14298]
- Seh1l (105993807): nucleoporin SEH1 isoform X1 [K14299]
- Nup133 (105984542): nuclear pore complex protein Nup133 [K14300]
- Nup107 (105987368): nuclear pore complex protein Nup107 [K14301]
- Nup37 (105990670): nucleoporin Nup37 [K14302]
- Nup160 (105996077): nuclear pore complex protein Nup160 isoform X1 [K14303]
- Nup85 (106003241): nuclear pore complex protein Nup85 isoform X1 [K14304]
- Nup43 (105993623): nucleoporin Nup43 [K14305]
- Nup62cl (105992780): nucleoporin-62 C-terminal-like protein [K14306]
- Nup62 (105994267): nuclear pore glycoprotein p62 [K14306]
- Nup58 (106000813): nucleoporin p58/p45 isoform X1 [K14307]
- Nup54 (105988564): nucleoporin p54 isoform X1 [K14308]
- Nup93 (105994468): nuclear pore complex protein Nup93 [K14309]
- Nup205 (105989455): nuclear pore complex protein Nup205 [K14310]
- Nup188 (105989312): nucleoporin NUP188 homolog [K14311]
- Nup155 (105987310): nuclear pore complex protein Nup155 [K14312]
- Nup35 (105995886): nucleoporin NUP53 [K14313]
- Nup210 (105981229): nuclear pore membrane glycoprotein 210 [K14314]
- Nup210l (105984939): nuclear pore membrane glycoprotein 210-like isoform X1 [K14314]
- Ndc1 (105990018): nucleoporin NDC1 isoform X1 [K14315]
- Pom121l2 (105996975): POM121-like protein 2 [K14316]
- 105997378: nuclear envelope pore membrane protein POM 121C-like isoform X1 [K14316]
- Nup214 (105989330): nuclear pore complex protein Nup214 [K14317]
- Nup88 (105983443): nuclear pore complex protein Nup88 [K14318]
- Rangap1 (105992099): ran GTPase-activating protein 1 [K14319]
- Aaas (105997894): aladin [K14320]
- Nup42 (105991719): nucleoporin-like protein 2 [K14321]
- Casc3 (106002214): protein CASC3 [K14323]
- Sap18 (105982573): histone deacetylase complex subunit SAP18 [K14324]
- Rnps1 (105982176): RNA-binding protein with serine-rich domain 1 isoform X1 [K14325]
- Upf1 (105994690): regulator of nonsense transcripts 1 [K14326; EC 5.6.2.5, 5.6.2.3]
- Upf2 (105984499): regulator of nonsense transcripts 2 [K14327]
- Upf3b (105988276): regulator of nonsense transcripts 3B isoform X1 [K14328]
- Upf3a (105990344): regulator of nonsense transcripts 3A [K14328]
- Kpna6 (105988860): importin subunit alpha-7 [K15042]
- Kpna5 (105998141): importin subunit alpha-6 [K15042]
- Kpna2 (106003261): importin subunit alpha-1 [K15043]
- Tnpo3 (105988314): transportin-3 [K15436]
- Cse1l (105991644): exportin-2 (importin alpha re-exporter) [K18423]
- Xpo7 (105999433): exportin-7 isoform X1 [K18460]
- 105983110: ATP-dependent RNA helicase DDX19B [K18655; EC 5.6.2.7]
- 105983111: ATP-dependent RNA helicase DDX19A [K18655; EC 5.6.2.7]
- Gle1 (105989285): nucleoporin GLE1 [K18723]
- Tnpo2 (105999218): transportin-2 [K18727]
- Tnpo1 (105992372): transportin-1 [K18752]
- Ipo8 (105998648): importin-8 [K18755]
- Ipo4 (105992517): importin-4 [K20221]
- Ipo5 (105990565): importin-5 [K20222]
- Ipo7 (105995114): importin-7 [K20223]
- Ipo9 (105986528): importin-9 [K20224]
- Tmem33 (105980307): transmembrane protein 33 [K20724]
- Kpna4 (105985622): importin subunit alpha-4/3 [K23583]
- Kpna3 (105999744): importin subunit alpha-4/3 [K23583]
- Kpna1 (105987981): importin subunit alpha-5 [K23940]
- 105994946: ran-binding protein 17-like [K24115]
- Ahctf1 (105986511): protein ELYS [K25129]
- Ipo11 (105992425): importin-11 [K25201]
- Xpo4 (105982836): exportin-4 [K25203]
- Xpo6 (105982121): exportin-6 [K25204]

The pathway described above: Nucleocytoplasmic transport - Dipodomys ordii (Ord's kangaroo rat)
KEGG pathway dord03013
Class: Genetic Information Processing > Translation
